Organism: Solanum tuberosum
Source: MapMan bin assignment (PLAZA 5.0)

Genes assigned to this bin (1):
- LOC102605419 (protein TIC 62, chloroplastic)

MapMan bin: Protein translocation > chloroplast > inner envelope TIC translocation system > redox regulon complex > component Tic62
Identifier: 23.1.3.5.3
Parent bin: Protein translocation > chloroplast > inner envelope TIC translocation system > redox regulon complex
